Ribosome 50S subunit in Agarilytica rhodophyticola 017

Genome GCF_002157225.2 (Gammaproteobacteria); 33 of 33 orthologous groups present.

- RplA, Ribosomal protein L1 (COG0081): BVC89_RS21765 (WP_086933227.1, 231 aa)
- RplB, Ribosomal protein L2 (COG0090): BVC89_RS21530 (WP_086933182.1, 275 aa)
- RplC, Ribosomal protein L3 (COG0087): BVC89_RS21545 (WP_086933185.1, 213 aa)
- RplD, Ribosomal protein L4 (COG0088): BVC89_RS21540 (WP_086933184.1, 204 aa)
- RplE, Ribosomal protein L5 (COG0094): BVC89_RS21485 (WP_086933174.1, 179 aa)
- RplF, Ribosomal protein L6P/L9E (COG0097): BVC89_RS21470 (WP_086933171.1, 177 aa)
- RplI, Ribosomal protein L9 (COG0359): BVC89_RS06175 (WP_086930345.1, 148 aa)
- RplJ, Ribosomal protein L10 (COG0244): BVC89_RS21760 (WP_086933226.1, 176 aa)
- RplK, Ribosomal protein L11 (COG0080): BVC89_RS21770 (WP_086933228.1, 143 aa)
- RplL, Ribosomal protein L7/L12 (COG0222): BVC89_RS21755 (WP_086933225.1, 125 aa)
- RplM, Ribosomal protein L13 (COG0102): BVC89_RS04075 (WP_086929979.1, 142 aa)
- RplN, Ribosomal protein L14 (COG0093): BVC89_RS21495 (WP_086933176.1, 122 aa)
- RplO, Ribosomal protein L15 (COG0200): BVC89_RS21450 (WP_086933167.1, 144 aa)
- RplP, Ribosomal protein L16/L10AE (COG0197): BVC89_RS21510 (WP_086933179.1, 137 aa)
- RplQ, Ribosomal protein L17 (COG0203): BVC89_RS21415 (WP_086933160.1, 131 aa)
- RplR, Ribosomal protein L18 (COG0256): BVC89_RS21465 (WP_086933170.1, 116 aa)
- RplS, Ribosomal protein L19 (COG0335): BVC89_RS19280 (WP_086932762.1, 118 aa)
- RplT, Ribosomal protein L20 (COG0292): BVC89_RS17500 (WP_086932430.1, 119 aa)
- RplU, Ribosomal protein L21 (COG0261): BVC89_RS21165 (WP_086933114.1, 103 aa)
- RplV, Ribosomal protein L22 (COG0091): BVC89_RS21520 (WP_086934706.1, 110 aa)
- RplW, Ribosomal protein L23 (COG0089): BVC89_RS21535 (WP_086933183.1, 98 aa)
- RplX, Ribosomal protein L24 (COG0198): BVC89_RS21490 (WP_086933175.1, 105 aa)
- RplY, Ribosomal protein L25 (general stress protein Ctc) (COG1825): BVC89_RS03750 (WP_086929920.1, 211 aa)
- RpmA, Ribosomal protein L27 (COG0211): BVC89_RS21160 (WP_086933113.1, 85 aa)
- RpmB, Ribosomal protein L28 (COG0227): BVC89_RS27090 (WP_086934212.1, 78 aa)
- RpmC, Ribosomal protein L29 (COG0255): BVC89_RS21505 (WP_086933178.1, 63 aa)
- RpmD, Ribosomal protein L30/L7E (COG1841): BVC89_RS21455 (WP_086933168.1, 61 aa)
- RpmE, Ribosomal protein L31 (COG0254): BVC89_RS05995 (WP_086930312.1, 70 aa), BVC89_RS27825 (WP_086934345.1, 82 aa)
- RpmF, Ribosomal protein L32 (COG0333): BVC89_RS11525 (WP_086931329.1, 61 aa)
- RpmG, Ribosomal protein L33 (COG0267): BVC89_RS27095 (WP_086934213.1, 51 aa)
- RpmH, Ribosomal protein L34 (COG0230): BVC89_RS00010 (WP_086929256.1, 44 aa)
- RpmI, Ribosomal protein L35 (COG0291): BVC89_RS17505 (WP_086932431.1, 64 aa)
- RpmJ, Ribosomal protein L36 (COG0257): BVC89_RS21440 (WP_086933165.1, 38 aa)
